RNA polymerase - Mycobacterium vicinigordonae
KEGG pathway mgor03020
Organism: Mycobacterium vicinigordonae (Prokaryotes > Bacteria > Actinomycetota > Mycobacterium)
Genes are placed on KEGG's reference pathway by orthology. The organism may not use every step.
Class: Genetic Information Processing > Transcription

## Genes
  H0P51_04950: DNA-directed RNA polymerase subunit beta [K03043; EC 2.7.7.6]
  H0P51_04955: DNA-directed RNA polymerase subunit beta' [K03046; EC 2.7.7.6]
  H0P51_05435: DNA-directed RNA polymerase subunit alpha [K03040; EC 2.7.7.6]
  H0P51_11975: DNA-directed RNA polymerase subunit omega [K03060; EC 2.7.7.6]
